A KEGG organism pathway
Organism: Francisella uliginis (Prokaryotes > Bacteria > other Gammaproteobacteria > Francisella)
Genes are placed on KEGG's reference pathway by orthology. The organism may not use every step.

Reactions:
* 1D-myo-Inositol 3-phosphate => myo-Inositol. 1D-myo-Inositol 3-phosphate + H2O <=> myo-Inositol + Orthophosphate (R01187, EC 3.1.3.25). Catalysed by myo-inositol-1(or 4)-monophosphatase: F7310_07375.
* Inositol 1-phosphate => myo-Inositol. Inositol 1-phosphate + H2O <=> myo-Inositol + Orthophosphate (R01185, EC 3.1.3.25). Catalysed by myo-inositol-1(or 4)-monophosphatase: F7310_07375.
* Glycerone phosphate => D-Glyceraldehyde 3-phosphate. D-Glyceraldehyde 3-phosphate <=> Glycerone phosphate (R01015, EC 5.3.1.1). Catalysed by triosephosphate isomerase (TIM): F7310_09320.
* myo-Inositol => D-Glucuronate. myo-Inositol + Oxygen <=> D-Glucuronate + H2O (R01184, EC 1.13.99.1). Catalysed by inositol oxygenase: F7310_04765.
* myo-Inositol 4-phosphate => myo-Inositol. myo-Inositol 4-phosphate + H2O <=> myo-Inositol + Orthophosphate (R01186, EC 3.1.3.25). Catalysed by myo-inositol-1(or 4)-monophosphatase: F7310_07375.

Name of this pathway: Inositol phosphate metabolism - Francisella uliginis
KEGG pathway frx00562
Class: Metabolism > Carbohydrate metabolism
